Organism: Vanilla planifolia
Source: MapMan bin assignment (PLAZA 5.0)

Genes assigned to this bin (2):
- HPP92_006559
- HPP92_011357

MapMan bin: Coenzyme metabolism > tetrapyrrol biosynthesis > 5-aminolevulinic acid formation > glutamyl-tRNA reductase
Identifier: 7.12.1.2
Parent bin: Coenzyme metabolism > tetrapyrrol biosynthesis > 5-aminolevulinic acid formation
